Peptidoglycan recycling in Candidatus Venteria ishoeyi

Class: Cell wall biogenesis. Proteins placed by automatic annotation (unreviewed entries).

Member: anhydro-N-acetylmuramic acid kinase (EC 2.7.1.170). Genes: anmK_2 (MBHS_00821, A0A1H6F482)
  1,6-anhydro-N-acetyl-beta-muramate + ATP + H2O = N-acetyl-D-muramate 6-phosphate + ADP + H(+) [RHEA:24952]
Member: UDP-N-acetylmuramate L-alanyl-gamma-D-glutamyl-meso-2,6-diaminoheptanedioate ligase (EC 6.3.2.45). Genes: mpl (MBHS_02921, A0A1H6FDE8)
  UDP-N-acetyl-alpha-D-muramate + L-alanyl-gamma-D-glutamyl-meso-2,6-diaminopimelate + ATP = UDP-N-acetyl-alpha-D-muramoyl-L-alanyl-gamma-D-glutamyl-meso-2,6-diaminopimelate + ADP + phosphate + H(+) [RHEA:29563]
Other members. Genes: nagZ_1 (MBHS_01572, A0A1H6F6C3)
